A KEGG organism pathway
Organism: Endomicrobium proavitum (Prokaryotes > Bacteria > Elusimicrobiota > Endomicrobium)
The steps and any description are KEGG's general ones. This genome's genes are matched to them by orthology.

## Reactions
* Malonyl-CoA + Acyl-carrier protein => Malonyl-[acyl-carrier protein]. Malonyl-CoA + Acyl-carrier protein <=> CoA + Malonyl-[acyl-carrier protein] (R01626, EC 2.3.1.39). Catalysed by [acyl-carrier-protein] S-malonyltransferase: fabD (Epro_0352).
* Apo-[acyl-carrier protein] => Acyl-carrier protein. CoA + Apo-[acyl-carrier protein] <=> Adenosine 3',5'-bisphosphate + Acyl-carrier protein (R01625, EC 2.7.8.7). Catalysed by holo-[acyl-carrier protein] synthase: acpS (Epro_0861).

## Other genes on the map
* acpP (Epro_0354): acyl carrier protein [K02078]
* acpP (Epro_0936): acyl carrier protein [K02078]
* acpP (Epro_0948): acyl carrier protein [K02078]

Name of this pathway: Mycolic acid biosynthesis - Endomicrobium proavitum
KEGG pathway epo00074
Class: Metabolism > Lipid metabolism
